Pathway: Phototransduction - Onychostruthus taczanowskii (white-rumped snowfinch)
KEGG pathway otc04744
Organism: Onychostruthus taczanowskii (white-rumped snowfinch) (Eukaryotes > Animals > Birds > Passeriformes)
Derived from the reference map by orthology, which does not show that the pathway is active here.
Class: Organismal Systems > Sensory system

Phototransduction is a biochemical process by which the photoreceptor cells generate electrical signals in response to captured photons. The vertebrate cascade starts with the absorption of photons by the photoreceptive pigments, the rhodopsins, which consist of a membrane embedded chromophore, 11-cis-retinal, and a G-protein-coupled receptor, opsin. The photon isomerizes 11-cis-retinal to all-trans-retinal which induces a structural change that activates the opsin. This triggers hydrolysis of cGMP by activating a transducinphosphodiesterase 6 (PDE6) cascade, which results in closure of the cGMP-gated cation channels (CNG) in the plasma membrane and membrane hyperpolarization. The hyperpolarization of the membrane potential of the photoreceptor cell modulates the release of neurotransmitters to downstream cells. Recovery from light involves the deactivation of the light- activated intermediates: photolyzed rhodopsin is phosphorylated by rhodopsin kinase (RK) and subsequently capped off by arrestin; GTP-binding transducin alpha subunit deactivates through a process that is stimulated by RGS9.

## Interactions and regulation (reference wiring, genes placed by orthology)
* Calcium cation binds GUCA1C group (GUCA1C, GUCA1B, 121337173 [GUCA1], 121347981 [GUCA1]).
* GUCA1C group inhibits GUCY2F/121340599 [GUCY2D_E].
* GUCY2F/121340599 [GUCY2D_E] activates 3',5'-Cyclic GMP.
* 121340718 [RCVRN] inhibits GRK7/121347835 [GRK1_7].
* 121340718 [RCVRN] binds Calcium cation.
* Calcium cation binds CALM1 group (CALM1, CALM2, CALML4, 121334168 [CALM]).
* CALM1 group inhibits CNGA1/CNGB1.
* 3',5'-Cyclic GMP binds CNGA1/CNGB1.
* 121340718 [RCVRN] dissociates from Calcium cation.
* GRK7/121347835 [GRK1_7] inhibits RHO/121347959 [RHO] by phosphorylation.
* RHO/121347959 [RHO] activates GNAT2/GNAT1/GNB1.
* GNAT2/GNAT1/GNB1 activates PDE6B/PDE6G.
* SAG inhibits RHO/121347959 [RHO].
* RGS9 inhibits GNAT2/GNAT1/GNB1.
* Magnesium cation binds GUCA1C group.
* GUCA1C group activates GUCY2F/121340599 [GUCY2D_E].
* RHO/121347959 [RHO] binds 11-cis-Retinal.
* Retinal binds RHO/121347959 [RHO].
* 3',5'-Cyclic GMP dissociates from CNGA1/CNGB1.

## Genes
* GRK7 (121341101): rhodopsin kinase GRK7 [K00909; EC 2.7.11.14]
* 121347835: rhodopsin kinase GRK1-like [K00909; EC 2.7.11.14]
* CALM1 (121332015): calmodulin-1 [K02183]
* 121334168: calmodulin, striated muscle [K02183]
* CALM2 (121340632): calmodulin-2 [K02183]
* CALML4 (121343488): calmodulin-like protein 4 isoform X1 [K02183]
* RHO (121347185): rhodopsin [K04250]
* 121347959: rhodopsin [K04250]
* GNB1 (121343877): guanine nucleotide-binding protein G(I)/G(S)/G(T) subunit beta-1 [K04536]
* GNAT2 (121345551): guanine nucleotide-binding protein G(t) subunit alpha 1/2 [K04631]
* GNAT1 (121347266): guanine nucleotide-binding protein G(t) subunit alpha 1/2 [K04631]
* CNGA1 (121335160): cyclic nucleotide gated channel alpha 1 [K04948]
* CNGB1 (121334010): cyclic nucleotide gated channel beta 1 [K04952]
* 121337173: guanylate cyclase activator 1 [K08328]
* GUCA1C (121339287): guanylate cyclase activator 1 [K08328]
* GUCA1B (121347980): guanylate cyclase activator 1 [K08328]
* 121347981: guanylate cyclase activator 1 [K08328]
* 121340599: retinal guanylyl cyclase 1-like [K12321; EC 4.6.1.2]
* GUCY2F (121340967): retinal guanylyl cyclase 2 [K12322; EC 4.6.1.2]
* SLC24A1 (121343702): solute carrier family 24 (sodium/potassium/calcium exchanger), member 1 [K13749]
* PDE6B (121331484): rod cGMP-specific 3',5'-cyclic phosphodiesterase subunit beta [K13756; EC 3.1.4.35]
* PDE6G (121338365): retinal rod rhodopsin-sensitive cGMP 3',5'-cyclic phosphodiesterase subunit gamma [K13759]
* 121340718: recoverin [K13764]
* RGS9 (121338468): regulator of G-protein signaling 9 [K13765]
* SAG (121341121): S-arrestin [K19627]
